One subsystem of EMBL GEMs Pseudacidovorax intermedius NS331, a genome-scale metabolic model of Pseudacidovorax intermedius NS331: 3 reactions and 1 gene.
The model file names no subsystems; reactions are grouped by the subsystem or pathway that their identifiers have in BiGG, VMH, KEGG or MetaCyc, so a group may be only a fragment of its pathway.

1. Glucan hydrolysis by beta-1,4- and beta-1,3 glucosidase
   249 H2O + Beta-1,3/1,4-glucan (Barley, n=1500, Glc beta1->3,4 Glc) => 250 Beta-1,3/1,4-glucan (Barley, n=6, Glc beta1->3,4 Glc)  (extracellular space)
   Genes: WP_058642940.1

2. Glucan hydrolysis by beta-1,4- and beta-1,3 glucosidase
   309 H2O + Beta-1,3/1,4-glucan (Barley, n=1500, Glc beta1->3,4 Glc) => 180 Beta-1,3/1,4-glucan (Barley, n=4, Glc beta1->3,4 Glc) + 130 Beta-1,3/1,4-glucan (Barley, n=6, Glc beta1->3,4 Glc)  (extracellular space)
   Genes: WP_058642940.1

3. Glucan hydrolysis by beta-1,4- and beta-1,3 glucosidase
   374 H2O + Beta-1,3/1,4-glucan (Barley, n=1500, Glc beta1->3,4 Glc) => 375 Beta-1,3/1,4-glucan (Barley, n=4, Glc beta1->3,4 Glc)  (extracellular space)
   Genes: WP_058642940.1

Subsystem: Glucan Metabolism